Galactose metabolism in Empedobacter tilapiae

Class: Carbohydrate metabolism. Proteins placed by automatic annotation (unreviewed entries).

Member: UDP-glucose 4-epimerase (EC 5.1.3.2). Genes: galE (E4J94_00390, A0A4Z1BJY3)
  UDP-alpha-D-glucose = UDP-alpha-D-galactose [RHEA:22168]
